A KEGG organism pathway
Organism: Paenibacillus terrae (Prokaryotes > Bacteria > Bacilli > Paenibacillus)
The steps and any description are KEGG's general ones. This genome's genes are matched to them by orthology.

Reactions
* di-trans,poly-cis-Undecaprenyl diphosphate => di-trans,poly-cis-Undecaprenyl phosphate. di-trans,poly-cis-Undecaprenyl diphosphate + H2O <=> di-trans,poly-cis-Undecaprenyl phosphate + Orthophosphate (R05627, EC 3.6.1.27). Catalysed by undecaprenyl-diphosphatase: HPL003_03090; undecaprenyl-diphosphatase: HPL003_15425, HPL003_22820, HPL003_22675.
* UDP-N-acetyl-D-glucosamine + di-trans,poly-cis-Undecaprenyl phosphate => N-Acetyl-alpha-D-glucosaminyl-diphospho-ditrans,octacis-undecaprenol. UDP-N-acetyl-D-glucosamine + di-trans,poly-cis-Undecaprenyl phosphate <=> N-Acetyl-alpha-D-glucosaminyl-diphospho-ditrans,octacis-undecaprenol + UMP (R12859, EC 2.7.8.33). Catalysed by UDP-GlcNAc:undecaprenyl-phosphate/decaprenyl-phosphate GlcNAc-1-phosphate transferase: HPL003_04670.
* N-Acetyl-alpha-D-glucosaminyl-diphospho-ditrans,octacis-undecaprenol + UDP-N-acetyl-D-mannosamine => N-Acetyl-beta-D-mannosaminyl-(1->4)-N-acetyl-alpha-D-glucosaminyl-diphospho-ditrans,octacis-undecaprenol. UDP-N-acetyl-D-mannosamine + N-Acetyl-alpha-D-glucosaminyl-diphospho-ditrans,octacis-undecaprenol <=> N-Acetyl-beta-D-mannosaminyl-(1->4)-N-acetyl-alpha-D-glucosaminyl-diphospho-ditrans,octacis-undecaprenol + UDP (R06129, EC 2.4.1.187). Catalysed by N-acetylglucosaminyldiphosphoundecaprenol N-acetyl-beta-D-mannosaminyltransferase: HPL003_04675, HPL003_13890, HPL003_14000.
* UDP-D-glucose + 1,2-Diacyl-sn-glycerol => beta-Glc-DAG. UDP-D-glucose + 1,2-Diacyl-sn-glycerol <=> UDP + beta-Glc-DAG (R12898, EC 2.4.1.315). Catalysed by processive 1,2-diacylglycerol beta-glucosyltransferase: HPL003_15420, HPL003_10520.
* UDP-D-glucose + beta-Glc-DAG => Glc2-DAG. UDP-D-glucose + beta-Glc-DAG <=> UDP + Glc2-DAG (R12899, EC 2.4.1.315). Catalysed by processive 1,2-diacylglycerol beta-glucosyltransferase: HPL003_15420, HPL003_10520.
* Phosphatidylglycerol + Glc2-DAG => GroP-Glc2DAG. Phosphatidylglycerol + Glc2-DAG <=> 1,2-Diacyl-sn-glycerol + GroP-Glc2DAG (R12900, EC 2.7.8.20). Catalysed by lipoteichoic acid synthase: HPL003_16845.
* Phosphatidylglycerol + GroP-Glc2DAG => Polyglycerolphosphate lipoteichoic acid. n Phosphatidylglycerol + GroP-Glc2DAG <=> n 1,2-Diacyl-sn-glycerol + Polyglycerolphosphate lipoteichoic acid (R12901). Catalysed by lipoteichoic acid synthase: HPL003_16845.
* Phosphatidylglycerol + GroP-Gal-Glc-DAG => Polyglycerolphosphate lipoteichoic acid. n Phosphatidylglycerol + GroP-Gal-Glc-DAG <=> n 1,2-Diacyl-sn-glycerol + Polyglycerolphosphate lipoteichoic acid (R12813). Catalysed by lipoteichoic acid synthase: HPL003_16845.

Other genes on the map
* HPL003_11625: cell envelope-like transcriptional attenuator [K01005; EC 2.7.8.-]
* HPL003_25295: transcriptional regulator [K01005; EC 2.7.8.-]
* HPL003_07350: transcriptional regulator [K01005; EC 2.7.8.-]
* HPL003_14010: membrane-bound protein lytR [K01005; EC 2.7.8.-]
* HPL003_05050: transcriptional regulator [K01005; EC 2.7.8.-]

Name of this pathway: Teichoic acid biosynthesis - Paenibacillus terrae
KEGG pathway pta00552
Class: Metabolism > Glycan biosynthesis and metabolism
